Organism: Paracoccus yeei. Proteins placed by automatic annotation (unreviewed entries).

Member: ribonucleoside-diphosphate reductase (EC 1.17.4.1). Genes: nrdF (A6J80_15970, A0A1V0GV08), A6J80_15975 (A0A1V0GV23)
  a 2'-deoxyribonucleoside 5'-diphosphate + [thioredoxin]-disulfide + H2O = a ribonucleoside 5'-diphosphate + [thioredoxin]-dithiol [RHEA:23252]

Pathway: DNA replication (genetic information processing) in Paracoccus yeei.
